Tetrahydrofolate interconversion in Flavobacterium humi

Class: One-carbon metabolism. Proteins placed by automatic annotation (unreviewed entries).

Member: glycine hydroxymethyltransferase (EC 2.1.2.1). Genes: glyA (E4635_09540, A0A4Z0L8I5)
  (6R)-5,10-methylene-5,6,7,8-tetrahydrofolate + glycine + H2O = (6S)-5,6,7,8-tetrahydrofolate + L-serine [RHEA:15481]
Member: methylenetetrahydrofolate reductase (NADH) (EC 1.5.1.54); methylenetetrahydrofolate reductase [NAD(P)H] (EC 1.5.1.20). Genes: metF (E4635_12335, A0A4Z0L8D5)
  (6S)-5-methyl-5,6,7,8-tetrahydrofolate + NAD(+) = (6R)-5,10-methylene-5,6,7,8-tetrahydrofolate + NADH + H(+) [RHEA:19821]
Member: methenyltetrahydrofolate cyclohydrolase (EC 3.5.4.9); methylenetetrahydrofolate dehydrogenase (NADP(+)) (EC 1.5.1.5). Genes: folD (E4635_08005, A0A4Z0L8K6)
  (6R)-5,10-methenyltetrahydrofolate + H2O = (6R)-10-formyltetrahydrofolate + H(+) [RHEA:23700]
  (6R)-5,10-methylene-5,6,7,8-tetrahydrofolate + NADP(+) = (6R)-5,10-methenyltetrahydrofolate + NADPH [RHEA:22812]
